Organism: Bos taurus

Inferred computationally, by protein orthology, from the curated human pathway; names of forms and residue numbers follow that pathway's proteins.

Steps (the source gives no order):

Step 1. Anti-MET small tyrosine kinase inhibitors bind MET
Reaction: HGF:MET dimer [plasma membrane] + 2 Anti-MET TKIs [cytosol] => HGF:MET dimer:TKIs [plasma membrane]
Where:
  HGF:MET dimer = complex of 2 HGF dimer:MET
  HGF dimer:MET = complex of MET, HGF dimer
  HGF dimer = complex of HGF(32-494), HGF(495-728)
  Anti-MET TKIs = any of AMG-337, BMS-777607, XL184, INC280, PF2341066, XL 880, MGCD-265, E-7050, MK-2461, PHA-665752, AZD-6094, SGX-523, SU11274, tepotinib, MP470, OMO-1, ARQ-197
  AMG-337 = AMG-337 [Guide to Pharmacology:8913]
  BMS-777607 = BMS-777607 [Guide to Pharmacology:7953]
  XL184 = cabozantinib [Guide to Pharmacology:5887]
  INC280 = capmatinib [Guide to Pharmacology:7904]
  PF2341066 = crizotinib [Guide to Pharmacology:4903]
  XL 880 = foretinib [Guide to Pharmacology:5679]
  MGCD-265 = glesatinib [Guide to Pharmacology:9133]
  E-7050 = golvatinib [Guide to Pharmacology:7956]
  MK-2461 = MK-2461 [Guide to Pharmacology:7962]
  PHA-665752 = PHA-665752 [Guide to Pharmacology:5700]
  AZD-6094 = savolitinib [Guide to Pharmacology:9918]
  SGX-523 = SGX-523 [Guide to Pharmacology:5709]
  SU11274 = SU11274 [Guide to Pharmacology:5057]
  tepotinib = tepotinib [Guide to Pharmacology:8293]
  MP470 = amuvatinib [Guide to Pharmacology:7932]
  OMO-1 = OMO-1 [Guide to Pharmacology:10507]
  ARQ-197 = tivantinib [Guide to Pharmacology:7948]
  HGF:MET dimer:TKIs = complex of HGF:MET dimer, 2 Anti-MET TKIs
Evidence (PubMed): 20145145, 27196782, 30934578, 17325667, 28131876, 19934279, 24233399, 17483355, 24326130, 28765324, 29674709, 31940916, 25148209, 25248999, 14612533, 20484018, 33731699, 14500382, 19832844, 21926191, 19260711, 21918175, 23532890, 19808973, 21655918, 24700742

Step 2. Anti-MET recombinant therapeutic antibodies bind MET
Reaction: MET [plasma membrane] + Anti-MET MAbs [extracellular region] => Anti-MET MAbs:MET [plasma membrane]
Where:
  Anti-MET MAbs = any of MetMAb (8966), LY-2875358 (7748), ARGX-111 (C113802), SAIT301 (C119619)
  Anti-MET MAbs:MET = complex of MET, Anti-MET MAbs
Evidence (PubMed): 26141862, 23882082, 25231402, 23208509, 29674709, 24722284

Participating genes (6): 7748, 8966, C113802, C119619, HGF, MET

These steps make up the pathway: Drug-mediated inhibition of MET activation
Reactome R-BTA-9734091

Part of: Negative regulation of MET activity

Evidence (PubMed): 29674709